Target: Zscan5b
Organism: Mus musculus (translated from human by orthology)
Evidence: text mining, prediction, high-throughput screens or automatic expansion of pathway diagrams; not curated as such by hand
Identifier: B2RTN3

Text-mined or predicted regulation:
Transcription factors without a cited paper, each regulates transcription of Zscan5b: Cebpa, Ctcf, E2f1, Egr1, Ets1, Gata2, Gata3, Stat1, Znf263 [PAZAR, DoRothEA confidence D]; Elk1, Nfya, Nrf1, Thap11, Zbtb11 [ReMap, DoRothEA confidence D]